Solute transport > carrier-mediated transport > maltose transporter (MEX)
Glycine max, MapMan bin assignment (MapMan store resource 533)

Identifier: 24.2.14
Parent bin: Solute transport > carrier-mediated transport

Genes assigned to this bin (2):
- LOC102668505 (maltose excess protein 1, chloroplastic)
- LOC100803466 (maltose excess protein 1, chloroplastic)
